A KEGG organism pathway
Organism: Methanogenic archaeon ISO4-H5 (Prokaryotes > Archaea > Thermoplasmatota > unclassified Thermoplasmata)
The steps and any description are KEGG's general ones. This genome's genes are matched to them by orthology.

Reactions
  L-Selenocysteine => L-Alanine + Hydrogen selenide. L-Selenocysteine + Reduced acceptor <=> Hydrogen selenide + L-Alanine + Acceptor (R03599, EC 4.4.1.16). Catalysed by cysteine desulfurase / selenocysteine lyase: AR505_1027.
  L-Selenomethionine => Selenomethionyl-tRNA(Met). ATP + L-Selenomethionine + tRNA(Met) <=> AMP + Diphosphate + Selenomethionyl-tRNA(Met) (R04773, EC 6.1.1.10). Catalysed by methionyl-tRNA synthetase: AR505_0709.
  Selenite => Hydrogen selenide. Hydrogen selenide + 3 NADP+ + 3 H2O <=> Selenite + 3 NADPH + 5 H+ (R03596, EC 1.8.1.9). Catalysed by thioredoxin reductase (NADPH): AR505_0048.
  Methylselenic acid => Methaneselenol. 2 NADPH + 2 H+ + Methylselenic acid <=> 2 NADP+ + 2 H2O + Methaneselenol (R09372, EC 1.8.1.9). Catalysed by thioredoxin reductase (NADPH): AR505_0048.

This pathway is Selenocompound metabolism - Methanogenic archaeon ISO4-H5.
KEGG pathway marc00450
Class: Metabolism > Metabolism of other amino acids
